D-gluconate degradation in Aspergillus oryzae RIB40

Class: Carbohydrate acid metabolism. Proteins placed by automatic annotation (unreviewed entries).

Member: gluconokinase (EC 2.7.1.12). Genes: AO090003001003 (Q2UK04), AO090009000033 (Q2UV60)
  D-gluconate + ATP = 6-phospho-D-gluconate + ADP + H(+) [RHEA:19433]
